Protein biosynthesis > ribosome biogenesis > small ribosomal subunit (SSU) > SSU processome > pre-40S ribosomal subunit nuclear assembly > UtpB module > assembly factor (UTP6)
Spirodela polyrhiza, MapMan bin assignment (MapMan store resource 545)

Identifier: 17.1.3.2.1.3.6
Parent bin: Protein biosynthesis > ribosome biogenesis > small ribosomal subunit (SSU) > SSU processome > pre-40S ribosomal subunit nuclear assembly > UtpB module

Genes assigned to this bin (1):
- spipo8g0005900
